L-methionine biosynthesis via salvage pathway in Vibrio ishigakensis

Class: Amino-acid biosynthesis. Proteins placed by automatic annotation (unreviewed entries).

Other members. Genes: JCM19231_211 (A0A0B8NTV9)
